4-aminobutanoate degradation in Lineolata rhizophorae

Class: Amino-acid degradation. Proteins placed by automatic annotation (unreviewed entries).

Member: succinate-semialdehyde dehydrogenase (NAD(+)) (EC 1.2.1.24); succinate-semialdehyde dehydrogenase [NAD(P)(+)] (EC 1.2.1.16); succinate-semialdehyde dehydrogenase (NADP(+)) (EC 1.2.1.79). Genes: BDY21DRAFT_294851 (A0A6A6NKV1)
  succinate semialdehyde + NAD(+) + H2O = succinate + NADH + 2 H(+) [RHEA:13217]
  succinate semialdehyde + NADP(+) + H2O = succinate + NADPH + 2 H(+) [RHEA:13213]
